A KEGG organism pathway
Organism: Drepanopeziza brunnea (Eukaryotes > Fungi > Ascomycetes > Leotiomycetes)
Projected from a reference pathway through KEGG orthologs, so not all of it need apply to this organism.

[Interactions and regulation (reference wiring, genes placed by orthology)]
- MBM_06439 [PAN2] binds MBM_07223 [PAN3].
- MBM_01177 [PABPC] activates MBM_07223 [PAN3] by binding.
- MBM_01177 [PABPC] activates MBM_08786 [CNOT7_8].

[Genes]
- MBM_07527: 6-phosphofructokinase [K00850; EC 2.7.1.11]
- MBM_03354: CAF1 family ribonuclease [K01148; EC 3.1.13.4]
- MBM_06236: enolase [K01689; EC 4.2.1.11]
- MBM_06042: topoisomerase family protein [K03514; EC 2.7.7.19]
- MBM_00352: exosome complex exonuclease [K03678]
- MBM_00876: exosome complex exonuclease RRP4 [K03679]
- MBM_09860: exosome complex exonuclease RRP40 [K03681]
- MBM_06587: hsp70-like protein [K04043]
- MBM_05627: heat shock protein 60 [K04077; EC 5.6.1.7]
- MBM_02794: exosomal core protein CSL4 [K07573]
- MBM_07389: RNA recognition domain-containing protein [K10643; EC 2.3.2.27]
- MBM_03832: 3' exoribonuclease family protein [K11600]
- MBM_06439: putative PAB-dependent poly(A)-specific ribonuclease subunit PAN2 [K12571; EC 3.1.13.4]
- MBM_07223: PAB-dependent poly(A)-specific ribonuclease subunit PAN3 [K12572]
- MBM_07904: CCR4-NOT transcription complex [K12580]
- MBM_08786: CAF1 family ribonuclease [K12581]
- MBM_05763: RNB domain-containing protein [K12585; EC 3.1.13.-]
- MBM_06473: 3' exoribonuclease family protein [K12586]
- MBM_04285: 3' exoribonuclease family protein [K12587]
- MBM_09093: 3' exoribonuclease family protein [K12589]
- MBM_06170: exosome complex subunit Rrp46 [K12590]
- MBM_06848: putative exosome complex exonuclease Rrp6 [K12591; EC 3.1.13.-]
- MBM_06285: hypothetical protein [K12592]
- MBM_04593: zinc knuckle protein [K12597]
- MBM_08039: ATP-dependent RNA helicase DOB1 [K12598; EC 5.6.2.6]
- MBM_07577: DSHCT domain-containing protein [K12599; EC 5.6.2.6]
- MBM_03019: tetratricopeptide [K12600]
- MBM_04954: WD domain-containing protein [K12601]
- MBM_00208: putative Glucose-repressible alcohol dehydrogenase transcriptional effector [K12603; EC 3.1.13.4]
- MBM_09663: CCR4-Not complex component [K12604]
- MBM_06666: NOT2/NOT3/NOT5 family protein [K12605]
- MBM_05989: cell differentiation family protein [K12606]
- MBM_08274: putative ABC transporter [K12608]
- MBM_06232: PH domain protein [K12609]
- MBM_01128: decapping enzyme Dcp2 [K12613; EC 3.6.1.62]
- MBM_06833: DEAD/DEAH box helicase [K12614; EC 5.6.2.7]
- MBM_07018: DFDF domain-containing protein [K12615]
- MBM_03328: topoisomerase II-associated protein PAT1 [K12617]
- MBM_06945: exonuclease II Exo2 [K12618; EC 3.1.13.-]
- MBM_07364: 5'->3' exoribonculease Dhp1 [K12619; EC 3.1.13.-]
- MBM_09090: LSM domain-containing protein [K12620]
- MBM_02326: small nuclear ribonucleoprotein LSM2 [K12621]
- MBM_01032: U6 snRNP-associated protein Lsm3 [K12622]
- MBM_07791: LSM domain-containing protein [K12624]
- MBM_06226: putative U6 snRNA-associated Sm-like protein LSm6 [K12625]
- MBM_07225: LSM domain-containing protein [K12626]
- MBM_01177: 4 family polyadenylate binding protein [K13126]

The pathway described above: RNA degradation - Drepanopeziza brunnea
KEGG pathway mbe03018
Class: Genetic Information Processing > Folding, sorting and degradation

The correct processing, quality control and turnover of cellular RNA molecules are critical to many aspects in the expression of genetic information. In eukaryotes, two major pathways of mRNA decay exist and both pathways are initiated by poly(A) shortening of the mRNA. In the 5' to 3' pathway, this is followed by decapping which then permits the 5' to 3' exonucleolytic degradation of transcripts. In the 3' to 5' pathway, the exosome, a large multisubunit complex, plays a key role. The exosome exists in archaeal cells, too. In bacteria, endoribonuclease E, a key enzyme involved in RNA decay and processing, organizes a protein complex called degradosome. RNase E or R interacts with the phosphate-dependent exoribonuclease polynucleotide phosphorylase, DEAD-box helicases, and additional factors in the RNA-degrading complex.
